# RNA processing > RNA 5'-end capping > CBP80-CBP20 mRNA Cap-Binding complex (CBC)

Organism: Durio zibethinus
Source: MapMan bin assignment (PLAZA 5.0)

RNA processing > RNA 5'-end capping > CBP80-CBP20 mRNA Cap-Binding complex (CBC) > component CBP80 (1):
- Duzib168G1213

RNA processing > RNA 5'-end capping > CBP80-CBP20 mRNA Cap-Binding complex (CBC) > component CBP20 (3):
- Duzib052G0667
- Duzib132G0012
- Duzib132G0108

Identifier: 16.1.3
Parent bin: RNA processing > RNA 5'-end capping
Child terms with annotated genes: RNA processing > RNA 5'-end capping > CBP80-CBP20 mRNA Cap-Binding complex (CBC) > component CBP80 (1); RNA processing > RNA 5'-end capping > CBP80-CBP20 mRNA Cap-Binding complex (CBC) > component CBP20 (3)
